Organism: Lentithecium fluviatile CBS 122367. Proteins placed by automatic annotation (unreviewed entries).

Sub-pathway: acetoacetate and fumarate from L-phenylalanine
Step 6 of 6: fumarylacetoacetase (EC 3.7.1.2). Genes: K458DRAFT_389112 (A0A6G1J2L3), K458DRAFT_415166 (A0A6G1JCZ6), K458DRAFT_426392 (A0A6G1JKB2)
  4-fumarylacetoacetate + H2O = acetoacetate + fumarate + H(+) [RHEA:10244]

Not placed at a step:
Other members. Genes: K458DRAFT_370129 (A0A6G1IWI4), K458DRAFT_200639 (A0A6G1J7U6), K458DRAFT_414306 (A0A6G1JEC6), K458DRAFT_287663 (A0A6G1JLH8)

Pathway: L-phenylalanine degradation (amino-acid degradation) in Lentithecium fluviatile CBS 122367.
